Beta-alanine metabolism in Coprococcus sp HPP0074
Subsystem of AGORA2 Coprococcus sp HPP0074, a genome-scale metabolic model of Coprococcus sp HPP0074, version 2.01. It holds 3 reactions and 1 gene.

1. Aminobutyraldehyde Dehydrogenase, EC 1.2.1.-, 1.2.1.19, 1.2.1.3
   4-Aminobutanal + H2O + NAD+ → 4-Aminobutanoate + 2 H+ + NADH  (cytosol)
   Genes: HMPREF1215_RS00790
   Rhea 19108; KEGG R02549; MetaNetX MNXR95191

2. 4-Aminobutyraldehyde:nad[c]+ oxidoreductase, EC 1.2.1.3
   4-Aminobutanal + H2O + NADP+ ⇌ 4-Aminobutanoate + 2 H+ + NADPH  (cytosol)
   Genes: HMPREF1215_RS00790
   MetaNetX MNXR14923

3. Beta-Aminopropion Aldehyde:NAD+ Oxidoreductase
   beta-Aminopropion aldehyde + H2O + NAD+ → beta-alanine + 2 H+ + NADH  (cytosol)
   Genes: HMPREF1215_RS00790
   MetaNetX MNXR95891